# Cytokine-cytokine receptor interaction - Hirundo rustica (Barn swallow)
KEGG pathway hrt04060
Organism: Hirundo rustica (Barn swallow) (Eukaryotes > Animals > Birds > Passeriformes)
Projected from a reference pathway through KEGG orthologs, so not all of it need apply to this organism.
Class: Environmental Information Processing > Signaling molecules and interaction

## Interactions and regulation (reference wiring, genes placed by orthology)
* IL6 activates the complex of IL6ST + IL6R.
* 120765752 [IFNA] activates the complex of IFNAR2 + IFNAR1.
* 120757847 [CCL3] activates 120753627 [CCR5]/120754275 [CCR5].
* 120761386 [CCL4] activates 120753627 [CCR5]/120754275 [CCR5].
* 120752974 [IL8]/120753087 [IL8]/120753109 [IL8] activates 120755205 [CXCR2].
* IL4 activates the complex of IL4R + IL2RG.
* IL11 activates the complex of IL11RA + IL6ST.
* IL12B/120752683 [IL12B] activates the complex of IL12RB2 + IL12RB1.
* IL23A activates IL12RB1.
* 120765091 [IFNB]/120765093 [IFNB]/120765095 [IFNB] activates the complex of IFNAR2 + IFNAR1.
* IFNG activates the complex of IFNGR2 + IFNGR1.
* FASLG activates FAS.
* TGFB2 is linked to the complex of TGFBR1 + TGFBR2/120755239 [TGFBR2] (relation type not given).
* TGFB3 is linked to the complex of TGFBR1 + TGFBR2/120755239 [TGFBR2] and the complex of ACVRL1 + TGFBR2/120755239 [TGFBR2] (relation type not given).
* GDF15 is linked to TGFBR2/120755239 [TGFBR2] (relation type not given).
* BMP2/120755816 [BMP2]/120763448 [BMP2] activates the complex of BMPR1A + ACVR2A, the complex of BMPR1A + ACVR2B, the complex of BMPR1A + BMPR2, the complex of ACVR2A + BMPR1B, the complex of BMPR1B + ACVR2B and the complex of BMPR2 + BMPR1B.
* BMP4 activates the complex of BMPR1A + ACVR2A, the complex of BMPR1A + ACVR2B, the complex of BMPR1A + BMPR2, the complex of ACVR2A + BMPR1B, the complex of BMPR1B + ACVR2B and the complex of BMPR2 + BMPR1B.
* GDF5 activates the complex of BMPR1A + ACVR2A, the complex of BMPR1A + ACVR2B, the complex of BMPR1A + BMPR2, the complex of ACVR2A + BMPR1B, the complex of BMPR1B + ACVR2B and the complex of BMPR2 + BMPR1B.
* GDF6 activates the complex of BMPR1A + ACVR2A, the complex of BMPR1A + ACVR2B, the complex of BMPR1A + BMPR2, the complex of ACVR2A + BMPR1B, the complex of BMPR1B + ACVR2B and the complex of BMPR2 + BMPR1B.
* 120757848 [CCL17] activates CCR4.
* 120761395 [CCL5] activates CCR4 and 120753627 [CCR5]/120754275 [CCR5].
* 120759361 [IL9] activates the complex of 120759824 [IL9R] + IL2RG.
* IL15 activates the complex of IL2RG + IL2RB.
* IL21 activates the complex of IL21R + IL2RG.
* EBI3 activates IL6ST.
* 120763993 [IL1B] activates the complex of IL1RAP + 120749291 [IL1R1] and IL1R2.
* TNFSF15 activates TNFRSF25.
* TNFSF10 activates 120764013 [TNFRSF10A_B].
* GDF2 is linked to the complex of ACVRL1 + ACVR2A and the complex of ACVRL1 + BMPR2 (relation type not given).
* BMP10 is linked to the complex of ACVRL1 + ACVR2A and the complex of ACVRL1 + BMPR2 (relation type not given).
* INHA is linked to ACVR2A and ACVR2B (relation type not given).
* BMP3 is linked to ACVR2B (relation type not given).
* GDF7 activates the complex of BMPR1A + ACVR2A, the complex of BMPR1A + ACVR2B, the complex of BMPR1A + BMPR2, the complex of ACVR2A + BMPR1B, the complex of BMPR1B + ACVR2B and the complex of BMPR2 + BMPR1B.
* BMP15 activates the complex of BMPR2 + BMPR1B.
* CXCL12 activates CXCR4 and ACKR3.
* CLCF1/120748086 [CLCF1] activates the complex of CNTFR + LIFR + IL6ST.
* CNTF activates the complex of CNTFR + LIFR + IL6ST.
* LIF activates the complex of LIFR + IL6ST.
* IL18 activates the complex of IL18RAP + IL18R1.
* EDA activates EDAR.
* EDA activates EDA2R.
* GDF10 is linked to the complex of ACVR1B + ACVR2A (relation type not given).
* GDF11 is linked to the complex of TGFBR1 + ACVR2A, the complex of TGFBR1 + ACVR2B, the complex of ACVR1B + ACVR2A and the complex of ACVR1B + ACVR2B (relation type not given).
* IL4 activates IL4R, the complex of IL13RA1 + IL4R and the complex of IL4R + IL13RA2.
* IL17A activates the complex of IL17RA + IL17RC.
* TNFSF11 activates TNFRSF11B and TNFRSF11A.
* 120761913 [TNFSF8] activates TNFRSF1B.
* INHBA is linked to the complex of ACVR1B + ACVR2A and the complex of ACVR1B + ACVR2B (relation type not given).
* INHBB is linked to the complex of ACVR1B + ACVR2A, the complex of ACVR1B + ACVR2B, the complex of ACVR1C + ACVR2A and the complex of ACVR1C + ACVR2B (relation type not given).
* GDF1 is linked to the complex of ACVR1B + ACVR2A, the complex of ACVR1B + ACVR2B, the complex of ACVR1C + ACVR2A and the complex of ACVR1C + ACVR2B (relation type not given).
* NODAL is linked to the complex of ACVR1B + ACVR2A, the complex of ACVR1B + ACVR2B, the complex of ACVR1C + ACVR2A and the complex of ACVR1C + ACVR2B (relation type not given).
* MSTN activates the complex of TGFBR1 + ACVR2B and the complex of ACVR1B + ACVR2B.
* BMP5 activates the complex of ACVR2A + ACVR1, the complex of ACVR1 + ACVR2B, the complex of BMPR2 + ACVR1, the complex of BMPR1A + ACVR2A, the complex of BMPR1A + ACVR2B, the complex of BMPR1A + BMPR2, the complex of BMPR1B + ACVR2A, the complex of BMPR1B + ACVR2B and the complex of BMPR2 + BMPR1B.
* BMP6 activates the complex of ACVR2A + ACVR1, the complex of ACVR1 + ACVR2B, the complex of BMPR2 + ACVR1, the complex of BMPR1A + ACVR2A, the complex of BMPR1A + ACVR2B, the complex of BMPR1A + BMPR2, the complex of BMPR1B + ACVR2A, the complex of BMPR1B + ACVR2B and the complex of BMPR2 + BMPR1B.
* BMP7 activates the complex of ACVR2A + ACVR1, the complex of ACVR1 + ACVR2B, the complex of BMPR2 + ACVR1, the complex of BMPR1A + ACVR2A, the complex of BMPR1A + ACVR2B, the complex of BMPR1A + BMPR2, the complex of BMPR1B + ACVR2A, the complex of BMPR1B + ACVR2B and the complex of BMPR2 + BMPR1B.
* 120762993 [BMP8] activates the complex of ACVR2A + ACVR1, the complex of ACVR1 + ACVR2B, the complex of BMPR2 + ACVR1, the complex of BMPR1A + ACVR2A, the complex of BMPR1A + ACVR2B, the complex of BMPR1A + BMPR2, the complex of BMPR1B + ACVR2A, the complex of BMPR1B + ACVR2B and the complex of BMPR2 + BMPR1B.
* 120749609 [XCL] activates XCR1.
* IL10 activates the complex of IL10RB + IL10RA.
* 120750058 [IL17F] activates the complex of IL17RA + IL17RC.
* IL17C activates IL17RE.
* CD40LG activates CD40.
* TNFSF4 activates TNFRSF4.
* GDF9 is linked to the complex of ACVR1B + BMPR2 (relation type not given).
* CCL20 activates CCR6.
* 120757995 [CX3CL1] activates CX3CR1.
* GH1/120748920 [GH] activates GHR.
* PRL activates PRLR.
* 120762951 [IL20] activates the complex of IL20RA + IL20RB and the complex of IL22RA1 + IL20RB.
* IL22 activates the complex of IL10RB + IL22RA1.
* IL26 activates the complex of IL20RA + IL10RB.
* IL16 activates CD4.
* TNFSF13B activates TNFRSF17, TNFRSF13B and TNFRSF13C.
* AMH is linked to the complex of ACVR1 + AMHR2 and the complex of BMPR1A + AMHR2 (relation type not given).
* CSF3 activates CSF3R.
* 120755473 [IFNL2_3] activates the complex of IL10RB + IFNLR1.
* IL34 activates CSF1R.
* CSF1 activates CSF1R.

## Genes
* NGF (120762826): nerve growth factor, beta [K02582]
* 120749593: tumor necrosis factor receptor superfamily member 1A [K03158]
* CD40 (120759965): tumor necrosis factor receptor superfamily member 5 isoform X1 [K03160]
* CD40LG (120764982): CD40 ligand [K03161]
* CCR4 (120763360): C-C chemokine receptor type 4 [K04179]
* 120753627: C-C chemokine receptor type 1-like [K04180]
* 120754275: C-C chemokine receptor type 5-like [K04180]
* CCR6 (120750829): C-C chemokine receptor type 6 [K04181]
* CCR7 (120763815): C-C chemokine receptor type 7 isoform X1 [K04182]
* 120750480: LOW QUALITY PROTEIN: C-C chemokine receptor type 8-like [K04183]
* 120756660: C-C chemokine receptor type 8-like [K04183]
* 120750538: C-C chemokine receptor type 9-like [K04184]
* CCR10 (120763629): C-C chemokine receptor type 10 [K04185]
* ACKR4 (120749901): LOW QUALITY PROTEIN: atypical chemokine receptor 4 [K04186]
* CXCR4 (120755013): C-X-C chemokine receptor type 4 [K04189]
* CXCR5 (120762491): C-X-C chemokine receptor type 5 [K04190]
* CX3CR1 (120757205): CX3C chemokine receptor 1 [K04192]
* XCR1 (120760414): chemokine XC receptor 1 [K04193]
* ACKR3 (120755308): atypical chemokine receptor 3 [K04304]
* 120749291: interleukin-1 receptor type 1 [K04386]
* IL1R2 (120748764): interleukin-1 receptor type 2 [K04387]
* 120755239: TGF-beta receptor type-2-like [K04388; EC 2.7.11.30]
* TGFBR2 (120759595): TGF-beta receptor type-2 [K04388; EC 2.7.11.30]
* FASLG (120756701): tumor necrosis factor ligand superfamily member 6 [K04389]
* FAS (120755819): tumor necrosis factor receptor superfamily member 6 [K04390]
* 120763993: interleukin-1 beta-like isoform X1 [K04519]
* BMP4 (120754053): bone morphogenetic protein 4 [K04662]
* BMP5 (120750568): bone morphogenetic protein 5 [K04663]
* GDF5 (120759947): growth differentiation factor 5 [K04664]
* AMH (120763508): anti-mullerian hormone [K04665]
* NODAL (120764061): nodal [K04666]
* INHBA (120754777): inhibin beta A chain [K04667]
* ACVR2A (120755507): activin receptor type-2A isoform X1 [K04670; EC 2.7.11.30]
* BMPR2 (120755246): bone morphogenetic protein receptor type-2 [K04671; EC 2.7.11.30]
* AMHR2 (120764382): LOW QUALITY PROTEIN: anti-Muellerian hormone type-2 receptor [K04672; EC 2.7.11.30]
* BMPR1A (120755702): bone morphogenetic protein receptor type-1A [K04673; EC 2.7.11.30]
* TGFBR1 (120750980): TGF-beta receptor type-1 isoform X1 [K04674; EC 2.7.11.30]
* ACVR1 (120755336): activin receptor type-1 [K04675; EC 2.7.11.30]
* IFNG (120751919): interferon gamma [K04687]
* TNFSF10 (120757292): tumor necrosis factor ligand superfamily member 10 [K04721]
* 120764013: tumor necrosis factor receptor superfamily member 10A-like isoform X1 [K04722]
* IL1RAP (120757315): interleukin 1 receptor accessory protein [K04723]
* CSF2RB (120752374): cytokine receptor common subunit beta isoform X1 [K04738]
* 120755205: C-X-C chemokine receptor type 2-like [K05050]
* IL6R (120764316): interleukin-6 receptor subunit alpha isoform X1 [K05055]
* IL11RA (120765903): interleukin 11 receptor alpha [K05056]
* OSMR (120765649): oncostatin M receptor [K05057]
* LIFR (120765527): leukemia inhibitory factor receptor [K05058]
* CNTFR (120765358): ciliary neurotrophic factor receptor [K05059]
* IL6ST (120765107): interleukin-6 receptor subunit beta [K05060]
* CSF3R (120763148): LOW QUALITY PROTEIN: granulocyte colony-stimulating factor receptor [K05061]
* LEPR (120756443): leptin receptor [K05062]
* IL12RB1 (120763452): interleukin-12 receptor subunit beta-1 [K05063]
* IL12RB2 (120756528): interleukin 12 receptor beta-2 [K05064]
* 120748564: granulocyte-macrophage colony-stimulating factor receptor subunit alpha-like isoform X1 [K05066]
* 120748945: interleukin-5 receptor subunit alpha-like [K05066]
* IL5RA (120758351): interleukin-5 receptor subunit alpha [K05067]
* 120751999: interleukin-2 receptor subunit alpha-like [K05068]
* IL2RB (120752172): interleukin-2 receptor subunit beta [K05069]
* IL2RG (120762058): cytokine receptor common subunit gamma [K05070]
* IL4R (120759771): interleukin-4 receptor subunit alpha [K05071]
* IL7R (120765368): interleukin-7 receptor subunit alpha [K05072]
* 120759824: interleukin-9 receptor-like [K05073]
* IL21R (120759828): interleukin-21 receptor isoform X1 [K05075]
* IL13RA1 (120765665): interleukin-13 receptor subunit alpha-1 [K05076]
* IL13RA2 (120762070): interleukin-13 receptor subunit alpha-2 [K05077]
* CRLF2 (120749559): thymic stromal-derived lymphopoietin receptor [K05078]
* GHR (120765197): growth hormone receptor [K05080]
* PRLR (120765778): prolactin receptor [K05081]
* CSF1R (120759050): macrophage colony-stimulating factor 1 receptor isoform X2 [K05090; EC 2.7.10.1]
* IFNAR1 (120749450): interferon receptor 1 [K05130]
* IFNAR2 (120749509): interferon receptor 2 [K05131]
* IFNGR1 (120750324): interferon gamma receptor 1 [K05132]
* IFNGR2 (120749097): interferon gamma receptor 2 [K05133]
* IL10RA (120762483): interleukin-10 receptor subunit alpha [K05134]
* IL10RB (120749340): interleukin-10 receptor subunit beta isoform X1 [K05135]
* IL20RA (120750500): interleukin 20 receptor alpha [K05136]
* IL20RB (120759915): interleukin 20 receptor beta [K05137]
* IL22RA1 (120763197): interleukin 22 receptor alpha 1 [K05138]
* IFNLR1 (120763198): interferon lambda receptor 1 [K05140]
* TNFRSF4 (120762454): tumor necrosis factor receptor superfamily member 4 [K05142]
* TNFRSF1B (120762410): tumor necrosis factor receptor superfamily member 1B isoform X2 [K05145]
* TNFRSF9 (120762231): tumor necrosis factor receptor superfamily member 9 [K05146]
* TNFRSF11A (120756843): tumor necrosis factor receptor superfamily member 11A isoform X1 [K05147]
* TNFRSF11B (120763186): tumor necrosis factor receptor superfamily member 11B [K05148]
* TNFRSF13B (120759850): tumor necrosis factor receptor superfamily member 13B [K05150]
* TNFRSF13C (120752086): tumor necrosis factor receptor superfamily member 13C [K05151]
* TNFRSF17 (120759736): tumor necrosis factor receptor superfamily member 17 [K05153]
* TNFRSF18 (120762455): tumor necrosis factor receptor superfamily member 18 [K05154]
* TNFRSF19 (120749118): tumor necrosis factor receptor superfamily member 19 [K05155]
* RELT (120748444): tumor necrosis factor receptor superfamily member 19-like [K05156]
* TNFRSF21 (120750157): tumor necrosis factor receptor superfamily member 21 isoform X1 [K05157]
* TNFRSF25 (120762322): tumor necrosis factor receptor superfamily member 25 [K05160]
* EDAR (120749088): tumor necrosis factor receptor superfamily member EDAR [K05162]
* EDA2R (120765744): tumor necrosis factor receptor superfamily member 27 [K05163]
* IL17RA (120751906): interleukin-17 receptor A [K05164]
* IL17RC (120758430): interleukin 17 receptor C [K05166]
* IL17RE (120758431): interleukin 17 receptor E [K05168]
* IL33R (120749545): interleukin 1 receptor-like 1 [K05171]
* 120749668: interleukin 1 receptor-like 2 [K05172]
* IL18R1 (120748863): interleukin-18 receptor 1 [K05173]
* IL18RAP (120749129): interleukin-18 receptor accessory protein [K05174]
* IL6 (120751263): interleukin 6 [K05405]
* 120757847: C-C motif chemokine 3-like [K05408]
* 120765752: interferon alpha [K05414]
* 120765091: interferon-like [K05415]
* 120765093: interferon-like [K05415]
* 120765095: interferon-like [K05415]
* IL11 (120747712): interleukin 11 [K05417]
* LIF (120760661): leukemia inhibitory factor [K05419]
* CNTF (120754703): ciliary neurotrophic factor [K05420]
* 120748086: cardiotrophin-like cytokine factor 1 [K05421]
* CLCF1 (120754251): cardiotrophin-like cytokine factor 1 [K05421]
* CSF3 (120763889): granulocyte colony-stimulating factor [K05423]
* 120752683: interleukin-12 subunit beta-like [K05425]
* IL12B (120759324): interleukin-12 subunit beta [K05425]
* IL23A (120764391): interleukin 23 subunit alpha [K05426]
* IL4 (120759362): interleukin-4 [K05430]
* 120759361: interleukin 9 [K05432]
* IL15 (120753375): interleukin 15 [K05433]
* IL21 (120753326): interleukin 21 [K05434]
* 120748920: somatotropin-like [K05438]
* GH1 (120766129): somatotropin [K05438]
* PRL (120751706): prolactin isoform X1 [K05439]
* IL10 (120762975): interleukin-10 [K05443]
* IL22 (120752283): interleukin 22 [K05445]
* IL26 (120751375): interleukin 26 [K05446]
* CSF1 (120762945): macrophage colony-stimulating factor 1 [K05453]
* TNFSF4 (120756603): tumor necrosis factor ligand superfamily member 4 [K05469]
* 120761913: tumor necrosis factor ligand superfamily member 8-like [K05471]
* TNFSF11 (120749051): tumor necrosis factor ligand superfamily member 11 [K05473]
* TNFSF13B (120749320): tumor necrosis factor ligand superfamily member 13B [K05476]
* TNFSF15 (120761762): tumor necrosis factor ligand superfamily member 15 [K05478]
* EDA (120764954): ectodysplasin-A [K05480]
* IL18 (120762619): interleukin 18 [K05482]
* IL17A (120750669): interleukin 17A [K05489]
* IL17B (120759199): interleukin 17B [K05490]
* IL17C (120758028): interleukin 17C [K05491]
* IL17D (120748619): interleukin 17D [K05492]
* 120750058: interleukin 17F [K05494]
* GDF1 (120763423): embryonic growth/differentiation factor 1 [K05495]
* BMP3 (120753473): bone morphogenetic protein 3 [K05496]
* MSTN (120755378): growth differentiation factor 8 [K05497]
* BMP15 (120762166): bone morphogenetic protein 15 [K05498]
* INHA (120755351): inhibin, alpha [K05500]
* GDF2 (120756014): growth differentiation factor 2 [K05503]
* GDF15 (120763299): growth differentiation factor 15 [K05504]
* 120749609: C motif chemokine [K05507]
* 120757995: C-X3-C motif chemokine 1 [K05508]
* CD4 (120748906): T-cell surface glycoprotein CD4 [K06454]
* THPO (120756971): thrombopoietin [K06854]
* 120752974: interleukin-8-like [K10030]
* 120753087: interleukin-8-like [K10030]
* 120753109: interleukin-8-like [K10030]
* CXCL12 (120755698): stromal cell-derived factor 1 isoform X1 [K10031]
* CXCL14 (120759187): C-X-C motif chemokine 14 [K10033]
* 120761395: C-C motif chemokine 5-like [K12499]
* 120761386: C-C motif chemokine 4 homolog [K12964]
* TGFB2 (120750747): transforming growth factor beta-2 proprotein isoform X1 [K13376]
* TGFB3 (120753598): transforming growth factor beta-3 [K13377]
* ACVR1B (120764437): activin receptor type-1B [K13567; EC 2.7.11.30]
* ACVR1C (120755421): activin receptor type-1C [K13568; EC 2.7.11.30]
* BMPR1B (120753373): bone morphogenetic protein receptor type-1B isoform X1 [K13578; EC 2.7.11.30]
* ACVRL1 (120764501): serine/threonine-protein kinase receptor R3 [K13594; EC 2.7.11.30]
* ACVR2B (120753601): activin receptor type-2B [K13596; EC 2.7.11.30]
* CCL20 (120757360): C-C motif chemokine 20 [K14625]
* BMP6 (120753185): bone morphogenetic protein 6 [K16620]
* BMP7 (120759975): bone morphogenetic protein 7 [K16621]
* 120762993: bone morphogenetic protein 8 [K16622]
* GDF6 (120756561): growth differentiation factor 6 [K20012]
* GDF7 (120750785): growth differentiation factor 7 [K20013]
* 120757848: C-C motif chemokine 17 [K21083]
* BMP2 (120750973): bone morphogenetic protein 2 isoform X1 [K21283]
* 120755816: bone morphogenetic protein 2-like [K21283]
* 120763448: bone morphogenetic protein 2-like [K21283]
* IL16 (120758705): interleukin 16 [K22628]
* 120765578: interleukin 31 receptor subunit alpha [K22630]
* IL34 (120758008): interleukin 34 [K22633]
* 120762951: interleukin 20 [K22667]
* 120755473: interferon lambda 2/3 [K22669]
* BMP10 (120764085): bone morphogenetic protein 10 [K22670]
* GDF9 (120759226): growth differentiation factor 9 [K22673]
* GDF10 (120755899): growth differentiation factor 10 [K22674]
* GDF11 (120764434): growth differentiation factor 11 [K22679]
* INHBB (120755113): inhibin beta B chain [K22687]
* 120764468: inhibin beta C chain [K22688]
* 120764478: inhibin beta E chain [K22689]
* EBI3 (120763459): interleukin 27 subunit beta [K24476]
* RELL1 (120753366): RELT-like protein [K26541]
* RELL2 (120759070): RELT-like protein [K26541]
